Organism: Marivita geojedonensis. Proteins placed by automatic annotation (unreviewed entries).

Sub-pathway: UDP from UMP (UMPK route)
Step 1 of 1: UMP kinase (EC 2.7.4.22). Genes: pyrH (MGEO_14195, A0A1X4NIS4)
  UMP + ATP = UDP + ADP [RHEA:24400]

Sub-pathway: CTP from UDP
Step 2 of 2: CTP synthase (glutamine hydrolyzing) (EC 6.3.4.2). Genes: pyrG (MGEO_08670, A0A1X4NLH2)
  UTP + L-glutamine + ATP + H2O = CTP + L-glutamate + ADP + phosphate + 2 H(+) [RHEA:26426]
  UTP + NH4(+) + ATP = CTP + ADP + phosphate + 2 H(+) [RHEA:16597]
  L-glutamine + H2O = L-glutamate + NH4(+) [RHEA:15889]

Pathway: CTP biosynthesis via de novo pathway (pyrimidine metabolism) in Marivita geojedonensis.
